Organism: Puniceibacterium sediminis. Proteins placed by automatic annotation (unreviewed entries).

Sub-pathway: 7,8-dihydrofolate from 2-amino-4-hydroxy-6-hydroxymethyl-7,8-dihydropteridine diphosphate and 4-aminobenzoate
Step 1 of 2: dihydropteroate synthase (EC 2.5.1.15). Genes: SAMN06265370_11011 (A0A238XBX7)
  (7,8-dihydropterin-6-yl)methyl diphosphate + 4-aminobenzoate = 7,8-dihydropteroate + diphosphate [RHEA:19949]
Step 2 of 2: tetrahydrofolate synthase (EC 6.3.2.17); dihydrofolate synthase (EC 6.3.2.12). Genes: SAMN06265370_102204 (A0A238VKB5)
  (6S)-5,6,7,8-tetrahydrofolyl-(gamma-L-Glu)(n) + L-glutamate + ATP = (6S)-5,6,7,8-tetrahydrofolyl-(gamma-L-Glu)(n+1) + ADP + phosphate + H(+) [RHEA:10580]
  7,8-dihydropteroate + L-glutamate + ATP = 7,8-dihydrofolate + ADP + phosphate + H(+) [RHEA:23584]
  (6R)-5,10-methylenetetrahydrofolyl-(gamma-L-Glu)(n) + L-glutamate + ATP = (6R)-5,10-methylenetetrahydrofolyl-(gamma-L-Glu)(n+1) + ADP + phosphate + H(+) [RHEA:51912]
  10-formyltetrahydrofolyl-(gamma-L-Glu)(n) + L-glutamate + ATP = 10-formyltetrahydrofolyl-(gamma-L-Glu)(n+1) + ADP + phosphate + H(+) [RHEA:51904]

Not placed at a step:
Other members. Genes: SAMN06265370_102233 (A0A238VKD6)

Pathway: tetrahydrofolate biosynthesis (cofactor biosynthesis) in Puniceibacterium sediminis.
